A KEGG organism pathway
Organism: Vagococcus carniphilus (Prokaryotes > Bacteria > Bacilli > Vagococcus)
The steps and any description are KEGG's general ones. This genome's genes are matched to them by orthology.

Reactions:
D-Ornithine <=> (2R,4S)-2,4-Diaminopentanoate (R02461, EC 5.4.3.5). Catalysed by D-ornithine 4,5-aminomutase subunit beta: H9L18_06420; D-ornithine 4,5-aminomutase subunit alpha: H9L18_06415.
(2R,4S)-2,4-Diaminopentanoate <=> 2-Amino-4-oxopentanoic acid. (2R,4S)-2,4-Diaminopentanoate + H2O + NAD+ <=> 2-Amino-4-oxopentanoic acid + Ammonia + NADH + H+ (R04200, EC 1.4.1.12, 1.4.1.26). Catalysed by 2,4-diaminopentanoate dehydrogenase: H9L18_06400.
(2R,4S)-2,4-Diaminopentanoate <=> 2-Amino-4-oxopentanoic acid. (2R,4S)-2,4-Diaminopentanoate + NADP+ + H2O <=> 2-Amino-4-oxopentanoic acid + NADPH + Ammonia + H+ (R04201, EC 1.4.1.12). Catalysed by 2,4-diaminopentanoate dehydrogenase: H9L18_06400.
L-Alanine <=> D-Alanine (R00401, EC 5.1.1.1). Catalysed by alanine racemase: H9L18_06380, H9L18_07375, alr (H9L18_12495).
D-Alanine => D-Alanyl-D-alanine. ATP + 2 D-Alanine <=> ADP + Orthophosphate + D-Alanyl-D-alanine (R01150, EC 6.3.2.4). Catalysed by D-alanine-D-alanine ligase: H9L18_01685, H9L18_01755.
D-Alanine => O-D-Alanyl-poly(ribitol phosphate). ATP + D-Alanine + Poly(ribitol phosphate) <=> AMP + Diphosphate + O-D-Alanyl-poly(ribitol phosphate) (R02718, EC 6.1.1.13). Catalysed by D-alanine--poly(phosphoribitol) ligase subunit 1: dltA (H9L18_09560); D-alanine--poly(phosphoribitol) ligase subunit 2: dltC (H9L18_09550).
L-Aspartate <=> D-Aspartate (R00491, EC 5.1.1.13). Catalysed by aspartate racemase: H9L18_10845.
D-Glutamine => D-Glutamate. D-Glutamine + H2O <=> D-Glutamate + Ammonia (R01579, EC 3.5.1.2). Catalysed by phosphoribosylformylglycinamidine synthase subunit PurQ / glutaminase: purQ (H9L18_10610).
D-Glutamate => UDP-N-acetylmuramoyl-L-alanyl-D-glutamate. ATP + UDP-N-acetylmuramoyl-L-alanine + D-Glutamate <=> ADP + Orthophosphate + UDP-N-acetylmuramoyl-L-alanyl-D-glutamate (R02783, EC 6.3.2.9). Catalysed by UDP-N-acetylmuramoylalanine--D-glutamate ligase: H9L18_03205.
L-Glutamate <=> D-Glutamate (R00260, EC 5.1.1.3). Catalysed by glutamate racemase: racE (H9L18_09355).
D-Serine <=> Pyruvate. D-Serine <=> Pyruvate + Ammonia (R00221, EC 4.3.1.18). Catalysed by D-serine dehydratase: H9L18_12220.
L-Ornithine <=> D-Ornithine (R00672, EC 5.1.1.12). Catalysed by ornithine racemase: H9L18_06395.
L-Proline <=> D-Proline (R01255, EC 5.1.1.4). Catalysed by proline racemase: H9L18_10960.
D-Proline => 5-Aminopentanoate. 5-Aminopentanoate <=> D-Proline (R02825, EC 1.21.4.1, 1.4.1.12). Catalysed by D-proline reductase (dithiol) PrdA: prdA (H9L18_10985); D-proline reductase (dithiol) PrdB: prdB (H9L18_10975); 2,4-diaminopentanoate dehydrogenase: H9L18_06400.
(2R,5S)-2,5-Diaminohexanoate => 2-Amino-5-oxohexanoate. (2R,5S)-2,5-Diaminohexanoate + H2O + NAD+ <=> 2-Amino-5-oxohexanoate + Ammonia + NADH + H+ (R04687, EC 1.4.1.12). Catalysed by 2,4-diaminopentanoate dehydrogenase: H9L18_06400.
(2R,5S)-2,5-Diaminohexanoate => 2-Amino-5-oxohexanoate. (2R,5S)-2,5-Diaminohexanoate + H2O + NADP+ <=> 2-Amino-5-oxohexanoate + Ammonia + NADPH + H+ (R04688, EC 1.4.1.12). Catalysed by 2,4-diaminopentanoate dehydrogenase: H9L18_06400.

Compounds on the reference map, across all species:
Pyruvate; L-Glutamate; 2-Oxoglutarate; Oxaloacetate; Glycine; L-Alanine; L-Lysine; L-Aspartate; L-Arginine; L-Glutamine; L-Serine; L-Methionine; L-Ornithine; L-Phenylalanine; Acetaldehyde; L-Cysteine; D-Alanine; Putrescine; L-Histidine; L-Proline; Phenylpyruvate; L-Threonine; D-Glutamate; D-Aspartate; 5-Aminopentanoate; 2,5-Dioxopentanoate; D-Ornithine; N-Acetyl-L-glutamate; LL-2,6-Diaminoheptanedioate; meso-2,6-Diaminoheptanedioate; UDP-N-acetylmuramoyl-L-alanyl-D-glutamate; D-Lysine; D-Serine; D-Proline; D-Arginine; D-Cysteine; D-Glutamine; D-Threonine; D-Methionine; D-Alanyl-D-alanine; 5-Amino-2-oxopentanoic acid; Hydroxyproline; 4-Methylthio-2-oxobutanoic acid; Bacitracin; Cadaverine; D-Lombricine; 5-Oxo-D-proline; D-Phenylalanine; N-Phospho-D-lombricine; 6-Amino-2-oxohexanoate; 2-Amino-4-oxopentanoic acid; cis-4-Hydroxy-D-proline; 1-Pyrroline-2-carboxylate; 5-Guanidino-2-oxopentanoate; 5-D-Glutamyl-D-glutamyl-peptide; (2R,4S)-2,4-Diaminopentanoate; O-D-Alanyl-poly(ribitol phosphate); 1-Pyrroline-4-hydroxy-2-carboxylate; D-Alanyl-alanyl-poly(glycerolphosphate); (2R,5S)-2,5-Diaminohexanoate; N-Acetyl-D-phenylalanine; 2-Amino-5-oxohexanoate; Linatine; 2-Oxo-4-hydroxy-5-aminovalerate; Pyrrole-2-carboxylate; D-Histidine; Staphylopine; (2S)-2-Amino-4-{[(1R)-1-carboxy-2-(1H-imidazol-4-yl)ethyl]amino}butanoate; N-Acetyl-D-glutamate

Name of this pathway: D-Amino acid metabolism - Vagococcus carniphilus
KEGG pathway vcp00470
Class: Metabolism > Metabolism of other amino acids

Related pathways:
Glycolysis / Gluconeogenesis; Citrate cycle (TCA cycle); Alanine, aspartate and glutamate metabolism; Glycine, serine and threonine metabolism; Cysteine and methionine metabolism; Lysine biosynthesis; Lysine degradation; Arginine and proline metabolism; Histidine metabolism; Phenylalanine metabolism; Peptidoglycan biosynthesis; Pyruvate metabolism
